Organism: Beta vulgaris subsp. vulgaris
Source: MapMan bin assignment (MapMan store resource 534)

Genes assigned to this bin (1):
- bv1_008160_yrec

MapMan bin: Protein homeostasis > ubiquitin-proteasome system > ubiquitin-fold protein conjugation > Cullin-based ubiquitylation complexes > CUL4-DDB1 E3 ubiquitin ligase complexes > substrate adaptor activities > substrate adaptor (ASG2)
Identifier: 19.2.2.8.3.4.3
Parent bin: Protein homeostasis > ubiquitin-proteasome system > ubiquitin-fold protein conjugation > Cullin-based ubiquitylation complexes > CUL4-DDB1 E3 ubiquitin ligase complexes > substrate adaptor activities
